Asparagine biosynthesis III

Organism: Chara braunii
Source: Plant Reactome R-CBA-1119354; GO: L-asparagine biosynthetic process (GO:0070981)

Inferred computationally, by protein orthology, from the curated rice pathway; names of forms and residue numbers follow that pathway's proteins.

Parent pathway: Amino acid biosynthesis

Steps (the source gives no order):

Reaction 1: Formation of L-Asn catalyzed by asparagine synthase
L-Gln + L-Asp + ATP + H2O -> PPi + L-Glu + L-Asn + AMP
Compartment: cytosol
Catalysed by: Homologues of asparagine synthetase, asparagine synthase (glutamine-hydrolyzing) activity (EC 6.3.5.4)
Where:
  L-Gln = L-glutamine zwitterion
  L-Asp = L-aspartate(1-)
  L-Glu = L-glutamate(1-)
  L-Asn = L-asparagine zwitterion
  Homologues of asparagine synthetase = any of CBR_g39791, CBR_g4450
Follows, from another pathway: Aspartate aminotransferase (in Aspartate biosynthesis I)

Reaction 2: Aspartate--ammonia ligase
L-Asp + NH3 + ATP -> PPi + L-Asn + AMP
Compartment: cytosol
Catalysed by: Homologues of asparagine synthetase, aspartate-ammonia ligase activity (EC 6.3.1.1)

Participating genes (2): CBR_g39791, CBR_g4450